A KEGG organism pathway
Organism: Borrelia chilensis (Prokaryotes > Bacteria > Spirochaetota > Borreliella)
Genes are placed on KEGG's reference pathway by orthology. The organism may not use every step.

## Genes
  eno (OY14_01655): enolase [K01689; EC 4.2.1.11]
  OY14_04040: polynucleotide phosphorylase [K00962; EC 2.7.7.8]
  OY14_01130: transcription termination factor Rho [K03628]
  OY14_02505: ribonuclease Y [K18682; EC 3.1.-.-]
  OY14_03640: diphosphate--fructose-6-phosphate 1-phosphotransferase [K00850; EC 2.7.1.11]
  dnaK (OY14_02570): molecular chaperone DnaK [K04043]
  OY14_01305: heat shock protein Hsp70 [K04043]
  groEL (OY14_03250): molecular chaperone GroEL [K04077; EC 5.6.1.7]

The pathway described above: RNA degradation - Borrelia chilensis
KEGG pathway bchi03018
Class: Genetic Information Processing > Folding, sorting and degradation
